Organism: Spirosoma fluviale. Proteins placed by automatic annotation (unreviewed entries).

Member: aldose 1-epimerase (EC 5.1.3.3). Genes: SAMN06269250_0959 (A0A286F888), SAMN06269250_1174 (A0A286F9U8)
  alpha-D-glucose = beta-D-glucose [RHEA:10264]

Pathway: hexose metabolism (carbohydrate metabolism) in Spirosoma fluviale.
